Vesicle trafficking > ER export trafficking > Coat protein II (COPII) coatomer machinery > coat protein recruiting > guanyl-nucleotide exchange factor (Sec12)
Sorghum bicolor, MapMan bin assignment (PLAZA 5.0)

Identifier: 22.1.1.2.2
Parent bin: Vesicle trafficking > ER export trafficking > Coat protein II (COPII) coatomer machinery > coat protein recruiting

Genes assigned to this bin (1):
- LOC8066720 (SEC12-like protein 2)
